A KEGG organism pathway
Organism: Aeribacillus pallidus (Prokaryotes > Bacteria > Bacilli > Aeribacillus)
Projected from a reference pathway through KEGG orthologs, so not all of it need apply to this organism.
Only part of this genome's gene assignments is listed here.

## Reaction sequence 1
1) alpha-D-Glucose => alpha-D-Glucose 6-phosphate. ATP + alpha-D-Glucose <=> ADP + alpha-D-Glucose 6-phosphate (R01786, EC 2.7.1.2). Catalysed by glucokinase: AP3564_18125.
2) alpha-D-Glucose 6-phosphate <=> D-Fructose 6-phosphate (R13199, EC 5.3.1.9). Catalysed by glucose-6-phosphate isomerase: AP3564_09310.
3) D-Fructose 6-phosphate => D-Fructose 1,6-bisphosphate. ATP + D-Fructose 6-phosphate <=> ADP + D-Fructose 1,6-bisphosphate (R00756, EC 2.7.1.11). Catalysed by 6-phosphofructokinase 1: AP3564_11800, AP3564_19385.
4) D-Fructose 1,6-bisphosphate <=> Glycerone phosphate + D-Glyceraldehyde 3-phosphate (R01068, EC 4.1.2.13). Catalysed by fructose-bisphosphate aldolase, class II: AP3564_04040, AP3564_07165.
5) Glycerone phosphate <=> D-Glyceraldehyde 3-phosphate. D-Glyceraldehyde 3-phosphate <=> Glycerone phosphate (R01015, EC 5.3.1.1). Catalysed by triosephosphate isomerase (TIM): AP3564_08780.
6) D-Glyceraldehyde 3-phosphate <=> 3-Phospho-D-glyceroyl phosphate. D-Glyceraldehyde 3-phosphate + Orthophosphate + NAD+ <=> 3-Phospho-D-glyceroyl phosphate + NADH + H+ (R01061, EC 1.2.1.12, 1.2.1.59). Catalysed by glyceraldehyde 3-phosphate dehydrogenase (phosphorylating): AP3564_08770; glyceraldehyde-3-phosphate dehydrogenase (NAD(P)+) (phosphorylating): AP3564_19315. Alternatively: D-Glyceraldehyde 3-phosphate + Orthophosphate + NADP+ <=> 3-Phospho-D-glyceroyl phosphate + NADPH + H+ (R01063, EC 1.2.1.59). Catalysed by glyceraldehyde-3-phosphate dehydrogenase (NAD(P)+) (phosphorylating): AP3564_19315.
7) 3-Phospho-D-glyceroyl phosphate <=> 3-Phospho-D-glycerate. ATP + 3-Phospho-D-glycerate <=> ADP + 3-Phospho-D-glyceroyl phosphate (R01512, EC 2.7.2.3). Catalysed by phosphoglycerate kinase: AP3564_08775.
8) 3-Phospho-D-glycerate <=> 2-Phospho-D-glycerate. 2-Phospho-D-glycerate <=> 3-Phospho-D-glycerate (R01518, EC 5.4.2.12). Catalysed by 2,3-bisphosphoglycerate-independent phosphoglycerate mutase: AP3564_08785.
9) 2-Phospho-D-glycerate <=> Phosphoenolpyruvate. 2-Phospho-D-glycerate <=> Phosphoenolpyruvate + H2O (R00658, EC 4.2.1.11). Catalysed by enolase 1/2/3: AP3564_08790.
10) Phosphoenolpyruvate => Pyruvate. ATP + Pyruvate <=> ADP + Phosphoenolpyruvate (R00200, EC 2.7.1.40). Catalysed by pyruvate kinase: AP3564_19380.

## Reaction sequence 2
1) Oxaloacetate => Phosphoenolpyruvate. ATP + Oxaloacetate <=> ADP + Phosphoenolpyruvate + CO2 (R00341, EC 4.1.1.49). Catalysed by phosphoenolpyruvate carboxykinase (ATP): AP3564_09560.
2) Phosphoenolpyruvate <=> 2-Phospho-D-glycerate. Reaction R00658 (AP3564_08790), as in step 9 of reaction sequence 1.
3) 2-Phospho-D-glycerate <=> 3-Phospho-D-glycerate. Reaction R01518 (AP3564_08785), as in step 8 of reaction sequence 1.
4) 3-Phospho-D-glycerate <=> 3-Phospho-D-glyceroyl phosphate. Reaction R01512 (AP3564_08775), as in step 7 of reaction sequence 1.
5) 3-Phospho-D-glyceroyl phosphate <=> D-Glyceraldehyde 3-phosphate. Reaction R01061 (AP3564_08770, AP3564_19315), as in step 6 of reaction sequence 1. Alternatively: Reaction R01063 (AP3564_19315), as in step 6 of reaction sequence 1.
6) D-Glyceraldehyde 3-phosphate <=> Glycerone phosphate. Reaction R01015 (AP3564_08780), as in step 5 of reaction sequence 1.
7) Glycerone phosphate + D-Glyceraldehyde 3-phosphate <=> D-Fructose 1,6-bisphosphate. Reaction R01068 (AP3564_04040, AP3564_07165), as in step 4 of reaction sequence 1.
8) D-Fructose 1,6-bisphosphate => D-Fructose 6-phosphate. D-Fructose 1,6-bisphosphate + H2O <=> D-Fructose 6-phosphate + Orthophosphate (R00762, EC 3.1.3.11). Catalysed by fructose-1,6-bisphosphatase II: AP3564_04025.

## Reaction sequence 3
1) Pyruvate + Thiamin diphosphate => 2-(alpha-Hydroxyethyl)thiamine diphosphate. Pyruvate + Thiamin diphosphate <=> 2-(alpha-Hydroxyethyl)thiamine diphosphate + CO2 (R00014, EC 1.2.4.1). Catalysed by pyruvate dehydrogenase E1 component subunit alpha: AP3564_12580; pyruvate dehydrogenase E1 component subunit beta: AP3564_12585.
2) 2-(alpha-Hydroxyethyl)thiamine diphosphate + Enzyme N6-(lipoyl)lysine <=> [Dihydrolipoyllysine-residue acetyltransferase] S-acetyldihydrolipoyllysine + Thiamin diphosphate (R03270, EC 1.2.4.1). Catalysed by pyruvate dehydrogenase E1 component subunit alpha: AP3564_12580; pyruvate dehydrogenase E1 component subunit beta: AP3564_12585.
3) [Dihydrolipoyllysine-residue acetyltransferase] S-acetyldihydrolipoyllysine <=> Acetyl-CoA + Enzyme N6-(dihydrolipoyl)lysine. Acetyl-CoA + Enzyme N6-(dihydrolipoyl)lysine <=> CoA + [Dihydrolipoyllysine-residue acetyltransferase] S-acetyldihydrolipoyllysine (R02569, EC 2.3.1.12). Catalysed by pyruvate dehydrogenase E2 component (dihydrolipoyllysine-residue acetyltransferase): AP3564_02675, AP3564_04375, AP3564_07495, AP3564_12590.
- Alternative to steps 1-3: Pyruvate => Acetyl-CoA. Pyruvate + CoA + NAD+ <=> Acetyl-CoA + CO2 + NADH + H+ (R00209, EC 1.2.1.104). Catalysed by pyruvate dehydrogenase E1 component subunit alpha: AP3564_12580; pyruvate dehydrogenase E1 component subunit beta: AP3564_12585; dihydrolipoyl dehydrogenase: AP3564_07500, AP3564_12595, AP3564_17790; pyruvate dehydrogenase E2 component (dihydrolipoyllysine-residue acetyltransferase): AP3564_02675, AP3564_04375, AP3564_07495, AP3564_12590. Alternatively: 2 Reduced ferredoxin + Acetyl-CoA + CO2 + 2 H+ <=> 2 Oxidized ferredoxin + Pyruvate + CoA (R01196, EC 1.2.7.11). Catalysed by 2-oxoglutarate/2-oxoacid ferredoxin oxidoreductase subunit alpha: AP3564_15830; 2-oxoglutarate/2-oxoacid ferredoxin oxidoreductase subunit beta: AP3564_15825.
4) Enzyme N6-(dihydrolipoyl)lysine <=> Enzyme N6-(lipoyl)lysine. Enzyme N6-(dihydrolipoyl)lysine + NAD+ <=> Enzyme N6-(lipoyl)lysine + NADH + H+ (R07618, EC 1.8.1.4). Catalysed by dihydrolipoyl dehydrogenase: AP3564_07500, AP3564_12595, AP3564_17790.

## Further reactions
- beta-D-Glucose => beta-D-Glucose 6-phosphate. ATP + beta-D-Glucose <=> ADP + beta-D-Glucose 6-phosphate (R01600, EC 2.7.1.2). Catalysed by glucokinase: AP3564_18125.
- alpha-D-Glucose 6-phosphate <=> beta-D-Glucose 6-phosphate (R02739, EC 5.3.1.9). Catalysed by glucose-6-phosphate isomerase: AP3564_09310.
- alpha-D-Glucose 6-phosphate <=> beta-D-Fructose 6-phosphate (R02740, EC 5.3.1.9). Catalysed by glucose-6-phosphate isomerase: AP3564_09310.
- Acetate => Acetyl-CoA. ATP + Acetate + CoA <=> AMP + Diphosphate + Acetyl-CoA (R00235, EC 6.2.1.1). Catalysed by acetyl-CoA synthetase: AP3564_03285.
- Acetaldehyde <=> Acetate. Acetaldehyde + NAD+ + H2O <=> Acetate + NADH + H+ (R00710, EC 1.2.1.3). Catalysed by aldehyde dehydrogenase (NAD+): AP3564_02695, AP3564_13090, AP3564_13315, AP3564_14975.
- (S)-Lactate <=> Pyruvate. (S)-Lactate + NAD+ <=> Pyruvate + NADH + H+ (R00703, EC 1.1.1.27). Catalysed by L-lactate dehydrogenase: AP3564_04575.
- Ethanol <=> Acetaldehyde. Ethanol + NAD+ <=> Acetaldehyde + NADH + H+ (R00754, EC 1.1.1.1). Catalysed by alcohol dehydrogenase, propanol-preferring: AP3564_02700.
- D-Glucose 1-phosphate <=> alpha-D-Glucose 6-phosphate (R00959, EC 5.4.2.2). Catalysed by phosphoglucomutase: AP3564_02855.
- D-Glucose => alpha-D-Glucose 6-phosphate. Protein N(pi)-phospho-L-histidine + D-Glucose <=> Protein histidine + alpha-D-Glucose 6-phosphate (R02738, EC 2.7.1.199). Catalysed by sugar PTS system EIIA component: AP3564_01890, AP3564_10580; glucose PTS system EIICBA or EIICB component: AP3564_11830.
- Salicin => Salicin 6-phosphate. Protein N(pi)-phospho-L-histidine + Salicin <=> Protein histidine + Salicin 6-phosphate (R04394, EC 2.7.1.-). Catalysed by sugar PTS system EIIA component: AP3564_01890, AP3564_10580.
- Salicin 6-phosphate => beta-D-Glucose 6-phosphate. Salicin 6-phosphate + H2O <=> Salicyl alcohol + beta-D-Glucose 6-phosphate (R05134, EC 3.2.1.86). Catalysed by 6-phospho-beta-glucosidase: AP3564_07870, AP3564_07875.
- Arbutin => Arbutin 6-phosphate. Protein N(pi)-phospho-L-histidine + Arbutin <=> Protein histidine + Arbutin 6-phosphate (R05132, EC 2.7.1.-). Catalysed by sugar PTS system EIIA component: AP3564_01890, AP3564_10580.
- Arbutin 6-phosphate => beta-D-Glucose 6-phosphate. Arbutin 6-phosphate + H2O <=> Hydroquinone + beta-D-Glucose 6-phosphate (R05133, EC 3.2.1.86). Catalysed by 6-phospho-beta-glucosidase: AP3564_07870, AP3564_07875.

Name of this pathway: Glycolysis / Gluconeogenesis - Aeribacillus pallidus
KEGG pathway apak00010
Class: Metabolism > Carbohydrate metabolism

## Modules complete in this genome
- Glycolysis, core module involving three-carbon compounds (M00002)
- Gluconeogenesis, oxaloacetate => fructose-6P (M00003)
- Glycolysis (Embden-Meyerhof pathway), glucose => pyruvate (M00001)
- Pyruvate oxidation, pyruvate => acetyl-CoA (M00307)
